Phytohormone action > signalling peptides > CRP (cysteine-rich-peptide) category
Malus domestica, MapMan bin assignment (PLAZA 5.0)

Identifier: 11.10.2
Parent bin: Phytohormone action > signalling peptides
Child terms with annotated genes: Phytohormone action > signalling peptides > CRP (cysteine-rich-peptide) category > GASA/GAST-peptide activity (29); Phytohormone action > signalling peptides > CRP (cysteine-rich-peptide) category > STIG1-peptide activity (15); Phytohormone action > signalling peptides > CRP (cysteine-rich-peptide) category > EPF/EPFL-peptide activity (25); Phytohormone action > signalling peptides > CRP (cysteine-rich-peptide) category > RALF/RALFL-peptide activity (54); Phytohormone action > signalling peptides > CRP (cysteine-rich-peptide) category > EC1-peptide activity (3)

Phytohormone action > signalling peptides > CRP (cysteine-rich-peptide) category > GASA/GAST-peptide activity (29):
- MD00G1092400
- MD00G1092500
- MD02G1132300
- MD02G1132400
- MD04G1009200
- MD04G1009300
- MD05G1093700
- MD08G1088900
- MD08G1089100
- MD08G1089300
- MD09G1038100
- MD09G1038300
- MD09G1051300
- MD09G1263900
- MD13G1086500
- MD13G1285300
- MD14G1081900
- MD14G1200300
- MD15G1012300
- MD15G1012400
- MD15G1012500
- MD15G1012600
- MD15G1073900
- MD15G1246100
- MD16G1086000
- MD17G1039200
- MD17G1039400
- MD17G1041500
- MD17G1259200

Phytohormone action > signalling peptides > CRP (cysteine-rich-peptide) category > STIG1-peptide activity (15):
MD07G1060200, MD03G1197000, MD10G1325000, MD10G1324900, MD10G1325200, MD11G1212900, MD10G1325100, MD07G1060300, MD05G1350400, MD05G1350500, MD05G1350300, MD11G1213000, MD11G1211300, MD03G1228400, MD10G1325300

Phytohormone action > signalling peptides > CRP (cysteine-rich-peptide) category > EPF/EPFL-peptide activity (25):
MD00G1078200, MD01G1033300, MD02G1030200, MD02G1193400, MD05G1163400, MD05G1281800, MD07G1259500, MD08G1071900, MD08G1108300, MD09G1089600, MD09G1156200, MD09G1190400, MD10G1105400, MD10G1153200, MD11G1055500, MD13G1199400, MD15G1049300, MD15G1088900, MD15G1171700, MD15G1322000, MD16G1199100, MD17G1079000, MD17G1142500, MD17G1210000, MD17G1212400

Phytohormone action > signalling peptides > CRP (cysteine-rich-peptide) category > RALF/RALFL-peptide activity (54):
MD04G1176400 MD04G1226200 MD13G1168800 MD16G1025200 MD09G1248000 MD17G1237000 MD14G1205200 MD07G1191300 MD04G1201100 MD02G1173500 MD09G1069300 MD17G1063200 MD12G1213600 MD10G1292800 MD11G1304400 MD13G1154700 MD03G1063600 MD00G1116200 MD17G1063000 MD03G1042000 MD17G1062300 MD07G1186200 MD17G1062100 MD13G1281800 MD09G1069400
MD17G1063600 MD16G1169200 MD12G1190700 MD07G1278300 MD11G1042800 MD12G1243300 MD15G1285000 MD16G1024600 MD17G1062200 MD02G1018900 MD10G1068600 MD03G1284900 MD01G1207700 MD17G1060300 MD11G1117300 MD10G1292900 MD04G1017300 MD17G1240900 MD03G1171400 MD16G1025500 MD03G1221300 MD09G1245200 MD15G1289500 MD04G1018100 MD03G1103600
MD11G1238700 MD10G1252700 MD17G1061900 MD05G1060800

Phytohormone action > signalling peptides > CRP (cysteine-rich-peptide) category > EC1-peptide activity (3):
- MD10G1029400
- MD15G1340900
- MD01G1001000
